L-lysine biosynthesis via AAA pathway in Penicillium steckii

Class: Amino-acid biosynthesis. Proteins placed by automatic annotation (unreviewed entries).

Sub-pathway: L-alpha-aminoadipate from 2-oxoglutarate
Step 1 of 5: homocitrate synthase (EC 2.3.3.14). Genes: PENSTE_c009G02228 (A0A1V6TAF1)
  acetyl-CoA + 2-oxoglutarate + H2O = (2R)-homocitrate + CoA + H(+) [RHEA:12929]
Step 3 of 5: homoaconitate hydratase (EC 4.2.1.36). Genes: PENSTE_c012G04053 (A0A1V6T4Q5)
  (2R,3S)-homoisocitrate = cis-homoaconitate + H2O [RHEA:15485]

Sub-pathway: L-lysine from L-alpha-aminoadipate (fungal route)
Step 1 of 3: L-aminoadipate-semialdehyde dehydrogenase (EC 1.2.1.31); L-2-aminoadipate reductase (EC 1.2.1.95). Genes: PENSTE_c009G02896 (A0A1V6TC35)
  (S)-2-amino-6-oxohexanoate + NAD(+) + H2O = L-2-aminoadipate + NADH + 2 H(+) [RHEA:12308]
  (S)-2-amino-6-oxohexanoate + AMP + diphosphate + NADP(+) = L-2-aminoadipate + NADPH + ATP + H(+) [RHEA:46936]
  (S)-2-amino-6-oxohexanoate + NADP(+) + H2O = L-2-aminoadipate + NADPH + 2 H(+) [RHEA:12304]
